L-leucine biosynthesis in Blastopirellula retiformator

Class: Amino-acid biosynthesis. Proteins placed by automatic annotation (unreviewed entries).

Sub-pathway: L-leucine from 3-methyl-2-oxobutanoate
Step 1 of 4: 2-isopropylmalate synthase (EC 2.3.3.13). Genes: leuA_1 (Enr8_14400, A0A5C5VMH8)
  3-methyl-2-oxobutanoate + acetyl-CoA + H2O = (2S)-2-isopropylmalate + CoA + H(+) [RHEA:21524]
Step 2 of 4: 3-isopropylmalate dehydratase (EC 4.2.1.33). Genes: leuD1 (Enr8_33720, A0A5C5UYZ1), leuC (Enr8_33710, A0A5C5V0L3)
  (2R,3S)-3-isopropylmalate = (2S)-2-isopropylmalate [RHEA:32287]
Step 3 of 4: 3-isopropylmalate dehydrogenase (EC 1.1.1.85). Genes: leuB (Enr8_28210, A0A5C5V4V9)
  (2R,3S)-3-isopropylmalate + NAD(+) = 4-methyl-2-oxopentanoate + CO2 + NADH [RHEA:32271]
Step 4 of 4: branched-chain-amino-acid transaminase (EC 2.6.1.42). Genes: ilvE (Enr8_40220, A0A5C5V0K6)
  L-isoleucine + 2-oxoglutarate = (S)-3-methyl-2-oxopentanoate + L-glutamate [RHEA:24801]
  L-leucine + 2-oxoglutarate = 4-methyl-2-oxopentanoate + L-glutamate [RHEA:18321]
  L-valine + 2-oxoglutarate = 3-methyl-2-oxobutanoate + L-glutamate [RHEA:24813]
